L-glutamate biosynthesis via GLT pathway in Eremomyces bilateralis CBS 781.70

Class: Amino-acid biosynthesis. Proteins placed by automatic annotation (unreviewed entries).

Sub-pathway: L-glutamate from 2-oxoglutarate and L-glutamine (NAD(+) route)
Step 1 of 1: glutamate synthase (NADH) (EC 1.4.1.14). Genes: P152DRAFT_475977 (A0A6G1FWS7)
  2 L-glutamate + NAD(+) = L-glutamine + 2-oxoglutarate + NADH + H(+) [RHEA:13753]
